A KEGG organism pathway
Organism: Jatrophihabitans cynanchi (Prokaryotes > Bacteria > Actinomycetota > Jatrophihabitans)
Projected from a reference pathway through KEGG orthologs, so not all of it need apply to this organism.
Only part of this genome's gene assignments is listed here.

Reaction sequence 1
1) D-Glucuronate <=> D-Fructuronate (R01482, EC 5.3.1.12). Catalysed by glucuronate isomerase: uxaC (M6B22_08440).
2) D-Fructuronate <=> D-Mannonate. D-Mannonate + NAD+ <=> D-Fructuronate + NADH + H+ (R02454, EC 1.1.1.57). Catalysed by fructuronate reductase: M6B22_08435.
3) D-Mannonate <=> 2-Dehydro-3-deoxy-D-gluconate. D-Mannonate <=> 2-Dehydro-3-deoxy-D-gluconate + H2O (R05606, EC 4.2.1.8). Catalysed by mannonate dehydratase: M6B22_08430.
4) 2-Dehydro-3-deoxy-D-gluconate <=> 2-Dehydro-3-deoxy-6-phospho-D-gluconate. ATP + 2-Dehydro-3-deoxy-D-gluconate <=> ADP + 2-Dehydro-3-deoxy-6-phospho-D-gluconate (R01541, EC 2.7.1.45). Catalysed by 2-dehydro-3-deoxygluconokinase: M6B22_08475.
5) 2-Dehydro-3-deoxy-6-phospho-D-gluconate <=> Pyruvate + D-Glyceraldehyde 3-phosphate. 2-Dehydro-3-deoxy-6-phospho-D-gluconate <=> D-Glyceraldehyde 3-phosphate + Pyruvate (R05605, EC 4.1.2.14). Catalysed by 2-dehydro-3-deoxyphosphogluconate aldolase / (4S)-4-hydroxy-2-oxoglutarate aldolase: eda (M6B22_01755), M6B22_08450.

Further reactions
* UDP-glucose <=> UDP-glucuronate. UDP-glucose + H2O + 2 NAD+ <=> UDP-glucuronate + 2 NADH + 2 H+ (R00286, EC 1.1.1.22). Catalysed by UDPglucose 6-dehydrogenase: M6B22_07685.
* D-Xylulose <=> D-Xylulose 5-phosphate. ATP + D-Xylulose <=> ADP + D-Xylulose 5-phosphate (R01639, EC 2.7.1.17). Catalysed by xylulokinase: xylB (M6B22_00135).
* D-Glucose 1-phosphate => UDP-glucose. UTP + D-Glucose 1-phosphate <=> Diphosphate + UDP-glucose (R00289, EC 2.7.7.9). Catalysed by UTP--glucose-1-phosphate uridylyltransferase: M6B22_14805.
* D-Galacturonate <=> D-Tagaturonate (R01983, EC 5.3.1.12). Catalysed by glucuronate isomerase: uxaC.
* 2,5-Dioxopentanoate => 2-Oxoglutarate. 2,5-Dioxopentanoate + NADP+ + H2O <=> 2-Oxoglutarate + NADPH + H+ (R00264, EC 1.2.1.26). Catalysed by 2,5-dioxopentanoate dehydrogenase: M6B22_09545; 2,5-dioxopentanoate dehydrogenase: M6B22_06700.
* D-Xylose <=> D-Xylulose (R01432, EC 5.3.1.5). Catalysed by xylose isomerase: xylA (M6B22_00130).
* Xylitol => D-Xylose. Xylitol + Oxygen <=> D-Xylose + Hydrogen peroxide (R07152, EC 1.1.3.41). Catalysed by alditol oxidase: M6B22_00800.
* D-Ribulose 5-phosphate <=> D-Xylulose 5-phosphate (R01529, EC 5.1.3.1). Catalysed by ribulose-phosphate 3-epimerase: rpe (M6B22_20830).

Name of this pathway: Pentose and glucuronate interconversions - Jatrophihabitans cynanchi
KEGG pathway jcy00040
Class: Metabolism > Carbohydrate metabolism

Modules complete in this genome
* Glucuronate degradation, glucuronate => pyruvate + glyceraldehyde-3P (M00061)
